Fluorobenzoate degradation - Methyloprofundus sp. INp10_methR40d
KEGG pathway mein00364
Organism: Methyloprofundus sp. INp10_methR40d (Prokaryotes > Bacteria > other Gammaproteobacteria > Methyloprofundus)
Projected from a reference pathway through KEGG orthologs, so not all of it need apply to this organism.
Class: Metabolism > Xenobiotics biodegradation and metabolism

[Reactions]
- 5-Fluoromuconolactone => 2-Maleylacetate. 5-Fluoromuconolactone + H2O <=> 2-Maleylacetate + Hydrofluoric acid (R08120, EC 3.1.1.45). Catalysed by carboxymethylenebutenolidase: methR_P0893.
- 4-Fluoromuconolactone => 2-Maleylacetate. 4-Fluoromuconolactone + H2O <=> 2-Maleylacetate + Hydrofluoric acid (R08121, EC 3.1.1.45). Catalysed by carboxymethylenebutenolidase: methR_P0893.
